Methionine biosynthesis in Halalkalibacterium halodurans C-125

Genome GCF_000011145.1 (Bacilli); 8 of 10 orthologous groups present.

- ThrA, Homoserine dehydrogenase (COG0460; EC 1.1.1.3): AYT26_RS06545 (WP_010897421.1, 417 aa), AYT26_RS08930 (WP_010897898.1, 342 aa), AYT26_RS17185 (WP_010899560.1, 431 aa)
- MetA, Homoserine O-succinyltransferase (COG1897; EC 2.3.1.46): AYT26_RS11540 (WP_010898436.1, 303 aa)
- MetC, Cystathionine gamma-synthase (COG0626; EC 2.5.1.48): AYT26_RS02965 (WP_010896719.1, 381 aa), AYT26_RS04255 (WP_010896972.1, 393 aa), AYT26_RS08390 (WP_010897790.1, 378 aa), AYT26_RS08395 (WP_010897791.1, 390 aa), AYT26_RS08925 (WP_010897897.1, 398 aa)
- MET17, O-acetylhomoserine sulfhydrylase (COG2873; EC 2.5.1.49): AYT26_RS13130 (WP_010898754.1, 430 aa)
- MetE, Methionine synthase II (cobalamin-independent) (COG0620; EC 2.1.1.14): AYT26_RS02400 (WP_010896616.1, 756 aa)
- MetH1, Methionine synthase I (cobalamin-dependent), methyltransferase domain (COG0646; EC 2.1.1.13): AYT26_RS08400 (WP_010897792.1, 618 aa), AYT26_RS08405 (WP_010897793.1, 1146 aa)
- MetH2, Methionine synthase I, cobalamin-binding domain (COG1410; EC 2.1.1.13): AYT26_RS08405 (WP_010897793.1, 1146 aa)
- MetK, S-adenosylmethionine synthetase (COG0192; EC 2.5.1.6): AYT26_RS16600 (WP_010899441.1, 399 aa)
Not found in this genome: MET2 (COG2021), MetK2 (COG1812)
